Coenzyme metabolism > iron-sulfur cluster assembly machinery > mitochondrial ISC system > transfer phase > chaperone (HSCA)
Aegilops tauschii, MapMan bin assignment (PLAZA 5.0)

Identifier: 7.11.2.2.5
Parent bin: Coenzyme metabolism > iron-sulfur cluster assembly machinery > mitochondrial ISC system > transfer phase

Genes assigned to this bin (4):
AET2Gv21290700, AET3Gv20701400, AET4Gv20882800, AET5Gv20629700
